Organism: Anaerotruncus colihominis DSM 17241. Proteins placed by automatic annotation (unreviewed entries).

Member: dTDP-4-dehydrorhamnose 3,5-epimerase (EC 5.1.3.13). Genes: rfbC (ANACOL_02165, B0PBK9)
  dTDP-4-dehydro-6-deoxy-alpha-D-glucose = dTDP-4-dehydro-beta-L-rhamnose [RHEA:16969]
Other members. Genes: rfbD (ANACOL_02162, B0PBK6)

Pathway: dTDP-L-rhamnose biosynthesis (carbohydrate biosynthesis) in Anaerotruncus colihominis DSM 17241.
